Organism: Spirosoma rhododendri. Proteins placed by automatic annotation (unreviewed entries).

Sub-pathway: L-glutamate from L-proline
Step 2 of 2: L-glutamate gamma-semialdehyde dehydrogenase (EC 1.2.1.88). Genes: pruA (HH216_05565, A0A7L5DNA8)
  L-glutamate 5-semialdehyde + NAD(+) + H2O = L-glutamate + NADH + 2 H(+) [RHEA:30235]

Pathway: L-proline degradation into L-glutamate (amino-acid degradation) in Spirosoma rhododendri.
